Membrane Lipid Metabolism in Paeniglutamicibacter gangotriensis Lz1y
Subsystem of EMBL GEMs Paeniglutamicibacter gangotriensis Lz1y, a genome-scale metabolic model of Paeniglutamicibacter gangotriensis Lz1y. It holds 51 reactions and 24 genes.
The model file names no subsystems; reactions are grouped by the subsystem or pathway that their identifiers have in BiGG, VMH, KEGG or MetaCyc, so a group may be only a fragment of its pathway.

1. Acyl-CoA dehydrogenase (butanoyl-CoA), EC 1.3.99.3
   Butanoyl-CoA + FAD <-> Crotonoyl-CoA + FADH2  (cytosol)
   Genes: WP_007269444.1 or WP_007269448.1 or WP_007271256.1

2. 3-hydroxyacyl-CoA dehydratase (3-hydroxybutanoyl-CoA), EC 4.2.1.55
   (S)-3-Hydroxybutanoyl-CoA <-> Crotonoyl-CoA + H2O  (cytosol)
   Genes: WP_007269257.1 or WP_007269421.1 or WP_007269447.1 or WP_007270880.1 or WP_007270926.1 or WP_007271663.1

3. Acyl-CoA dehydrogenase (hexanoyl-CoA), EC 1.3.99.3
   FAD + Hexanoyl-CoA (n-C6:0CoA) <-> FADH2 + Trans-Hex-2-enoyl-CoA  (cytosol)
   Genes: WP_007269444.1 or WP_007269448.1 or WP_007271256.1

4. 3-hydroxyacyl-CoA dehydratase (3-hydroxyhexanoyl-CoA), EC 4.2.1.74
   (S)-3-Hydroxyhexanoyl-CoA <-> H2O + Trans-Hex-2-enoyl-CoA  (cytosol)
   Genes: WP_007269257.1 or WP_007269447.1 or WP_007270880.1 or WP_007270926.1 or WP_007271663.1

5. Acyl-CoA dehydrogenase (octanoyl-CoA), EC 1.3.99.3
   FAD + Octanoyl-CoA (n-C8:0CoA) <-> FADH2 + Trans-Oct-2-enoyl-CoA  (cytosol)
   Genes: WP_007269444.1 or WP_007269448.1

6. 3-hydroxyacyl-CoA dehydratase (3-hydroxyoctanoyl-CoA), EC 4.2.1.74
   (S)-3-Hydroxyoctanoyl-CoA <-> H2O + Trans-Oct-2-enoyl-CoA  (cytosol)
   Genes: WP_007269257.1 or WP_007269447.1 or WP_007270880.1 or WP_007270926.1 or WP_007271663.1

7. Acyl-CoA dehydrogenase (dodecanoyl-CoA), EC 1.3.99.3
   Dodecanoyl-CoA (n-C12:0CoA) + FAD -> Trans-Dodec-2-enoyl-CoA + FADH2  (cytosol)
   Genes: WP_007269444.1 or WP_007269448.1

8. 3-hydroxyacyl-CoA dehydratase (3-hydroxydodecanoyl-CoA), EC 4.2.1.74
   (S)-3-Hydroxydodecanoyl-CoA <-> Trans-Dodec-2-enoyl-CoA + H2O  (cytosol)
   Genes: WP_007269257.1 or WP_007269447.1 or WP_007270880.1 or WP_007270926.1 or WP_007271663.1

9. Acyl-CoA dehydrogenase (tetradecanoyl-CoA), EC 1.3.99.3
   FAD + Tetradecanoyl-CoA (n-C14:0CoA) <-> FADH2 + Trans-Tetradec-2-enoyl-CoA  (cytosol)
   Genes: WP_007269444.1 or WP_007269448.1

10. 3-cis-2-trans-enoyl-CoA isomerase, EC 5.3.3.8
   Tetradecenoyl-CoA (n-C14:1CoA) <-> Trans-Tetradec-2-enoyl-CoA  (cytosol)
   Genes: WP_007269257.1 or WP_007269447.1 or WP_007270880.1 or WP_007270926.1 or WP_007271663.1

11. 3-hydroxyacyl-CoA dehydratase (3-hydroxytetradecanoyl-CoA), EC 4.2.1.74
   (S)-3-Hydroxytetradecanoyl-CoA <-> H2O + Trans-Tetradec-2-enoyl-CoA  (cytosol)
   Genes: WP_007269257.1 or WP_007269447.1 or WP_007270880.1 or WP_007270926.1 or WP_007271663.1

12. Acyl-CoA dehydrogenase (octadecanoyl-CoA)
   FAD + Stearoyl-CoA (n-C18:0CoA) <-> FADH2 + Trans-Octadec-2-enoyl-CoA  (cytosol)
   Genes: WP_007269444.1 or WP_007269448.1

13. 3-cis-2-trans-enoyl-CoA isomerase, EC 5.3.3.8
   Octadecenoyl-CoA (n-C18:1CoA) <-> Trans-Octadec-2-enoyl-CoA  (cytosol)
   Genes: WP_007269257.1 or WP_007269447.1 or WP_007270880.1 or WP_007270926.1 or WP_007271663.1

14. 3-hydroxyacyl-CoA dehydratase (3-hydroxyoctadecanoyl-CoA), EC 4.2.1.134
   (S)-3-Hydroxyoctadecanoyl-CoA <-> H2O + Trans-Octadec-2-enoyl-CoA  (cytosol)
   Genes: WP_007269257.1 or WP_007269447.1 or WP_007270880.1 or WP_007270926.1 or WP_007271663.1

15. 3-cis-2-trans-enoyl-CoA isomerase, EC 5.3.3.8
   Hexadecenoyl-CoA (n-C16:1CoA) <-> Trans-Hexadec-2-enoyl-CoA  (cytosol)
   Genes: WP_007269257.1 or WP_007269447.1 or WP_007270880.1 or WP_007270926.1 or WP_007271663.1

16. Acyl-CoA dehydrogenase (hexadecanoyl-CoA), EC 1.3.99.3
   FAD + Palmitoyl-CoA (n-C16:0CoA) <-> FADH2 + Trans-Hexadec-2-enoyl-CoA  (cytosol)
   Genes: WP_007269444.1 or WP_007269448.1

17. 3-hydroxyacyl-CoA dehydratase (3-hydroxyhexadecanoyl-CoA), EC 4.2.1.74
   (S)-3-Hydroxyhexadecanoyl-CoA <-> H2O + Trans-Hexadec-2-enoyl-CoA  (cytosol)
   Genes: WP_007269257.1 or WP_007269447.1 or WP_007270880.1 or WP_007270926.1 or WP_007271663.1

18. Acetyl-CoA C-acetyltransferase, EC 2.3.1.9
   2 Acetyl-CoA <-> Acetoacetyl-CoA + CoA  (cytosol)
   Genes: WP_007269450.1 or WP_007269592.1 or WP_007271140.1 or WP_007271639.1 or WP_051059771.1 or WP_085940371.1

19. 3-hydroxyacyl-CoA dehydrogenase (acetoacetyl-CoA), EC 1.1.1.35
   Acetoacetyl-CoA + H+ + NADH <-> (S)-3-Hydroxybutanoyl-CoA + NAD+  (cytosol)
   Genes: WP_007270881.1 or WP_007271663.1

20. 3-hydroxyacyl-CoA dehydrogenase (acetoacetyl-CoA), EC 1.1.1.35
   (S)-3-Hydroxybutanoyl-CoA + NAD+ -> Acetoacetyl-CoA + H+ + NADH  (cytosol)
   Genes: WP_007271663.1 or WP_007272565.1

21. 3-ketoacyl-CoA thiolase, EC 2.3.1.9
   Acetoacetyl-CoA + CoA -> 2 Acetyl-CoA  (cytosol)
   Genes: WP_007269450.1 or WP_007271639.1 or WP_085940371.1

22. Acetyl-CoA C-acyltransferase (butanoyl-CoA) (r), EC 2.3.1.9
   Acetyl-CoA + Butanoyl-CoA <-> 3-Oxohexanoyl-CoA + CoA  (cytosol)
   Genes: WP_007269440.1 or WP_007269450.1 or WP_007271639.1 or WP_051059771.1 or WP_085940371.1

23. 3-hydroxyacyl-CoA dehydrogenase (3-oxohexanoyl-CoA), EC 1.1.1.35
   3-Oxohexanoyl-CoA + H+ + NADH <-> (S)-3-Hydroxyhexanoyl-CoA + NAD+  (cytosol)
   Genes: WP_007270881.1 or WP_007271663.1

24. 3-hydroxyacyl-CoA dehydrogenase (3-oxohexanoyl-CoA), EC 1.1.1.35
   (S)-3-Hydroxyhexanoyl-CoA + NAD+ -> 3-Oxohexanoyl-CoA + H+ + NADH  (cytosol)
   Genes: WP_007271663.1 or WP_007272565.1

25. Acetyl-CoA C-acyltransferase (hexanoyl-CoA) (r), EC 2.3.1.9
   Acetyl-CoA + Hexanoyl-CoA (n-C6:0CoA) <-> 3-Oxooctanoyl-CoA + CoA  (cytosol)
   Genes: WP_007269440.1 or WP_007269450.1 or WP_007271639.1 or WP_051059771.1 or WP_085940371.1

26. 3-hydroxyacyl-CoA dehydrogenase (3-oxooctanoyl-CoA), EC 1.1.1.35
   3-Oxooctanoyl-CoA + H+ + NADH <-> (S)-3-Hydroxyoctanoyl-CoA + NAD+  (cytosol)
   Genes: WP_007270881.1 or WP_007271663.1

27. 3-hydroxyacyl-CoA dehydrogenase (3-oxooctanoyl-CoA), EC 1.1.1.35
   (S)-3-Hydroxyoctanoyl-CoA + NAD+ -> 3-Oxooctanoyl-CoA + H+ + NADH  (cytosol)
   Genes: WP_007271663.1 or WP_007272565.1

28. Acetyl-CoA C-acyltransferase (octanoyl-CoA) (r), EC 2.3.1.9
   Acetyl-CoA + Octanoyl-CoA (n-C8:0CoA) <-> 3-Oxodecanoyl-CoA + CoA  (cytosol)
   Genes: WP_007269440.1 or WP_007269450.1 or WP_007271639.1 or WP_051059771.1 or WP_085940371.1

29. 3-hydroxyacyl-CoA dehydrogenase (3-oxodecanoyl-CoA), EC 1.1.1.35
   3-Oxodecanoyl-CoA + H+ + NADH <-> (S)-3-Hydroxydecanoyl-CoA + NAD+  (cytosol)
   Genes: WP_007270881.1 or WP_007271663.1

30. 3-hydroxyacyl-CoA dehydratase (3-hydroxydecanoyl-CoA), EC 4.2.1.74
   (S)-3-Hydroxydecanoyl-CoA <-> Trans-Dec-2-enoyl-CoA + H2O  (cytosol)
   Genes: WP_007269257.1 or WP_007269447.1 or WP_007270880.1 or WP_007270926.1 or WP_007271663.1

31. Acyl-CoA dehydrogenase (decanoyl-CoA), EC 1.3.99.3
   Decanoyl-CoA (n-C10:0CoA) + FAD <-> Trans-Dec-2-enoyl-CoA + FADH2  (cytosol)
   Genes: WP_007269444.1 or WP_007269448.1

32. 3-hydroxyacyl-CoA dehydrogenase (3-oxodecanoyl-CoA), EC 1.1.1.35
   (S)-3-Hydroxydecanoyl-CoA + NAD+ -> 3-Oxodecanoyl-CoA + H+ + NADH  (cytosol)
   Genes: WP_007271663.1 or WP_007272565.1

33. Acetyl-CoA C-acyltransferase (dodecanoyl-CoA) (r), EC 2.3.1.9
   Acetyl-CoA + Dodecanoyl-CoA (n-C12:0CoA) <-> 3-Oxotetradecanoyl-CoA + CoA  (cytosol)
   Genes: WP_007269450.1 or WP_007271639.1 or WP_051059771.1 or WP_085940371.1

34. 3-hydroxyacyl-CoA dehydrogenase (3-oxotetradecanoyl-CoA), EC 1.1.1.35
   3-Oxotetradecanoyl-CoA + H+ + NADH <-> (S)-3-Hydroxytetradecanoyl-CoA + NAD+  (cytosol)
   Genes: WP_007270881.1 or WP_007271663.1

35. 3-hydroxyacyl-CoA dehydrogenase (3-oxotetradecanoyl-CoA), EC 1.1.1.35
   (S)-3-Hydroxytetradecanoyl-CoA + NAD+ -> 3-Oxotetradecanoyl-CoA + H+ + NADH  (cytosol)
   Genes: WP_007271663.1 or WP_007272565.1

36. Acetyl-CoA C-acyltransferase (tetradecanoyl-CoA) (r), EC 2.3.1.9
   Acetyl-CoA + Tetradecanoyl-CoA (n-C14:0CoA) <-> 3-Oxohexadecanoyl-CoA + CoA  (cytosol)
   Genes: WP_007269440.1 or WP_007269450.1 or WP_007271639.1 or WP_051059771.1 or WP_085940371.1

37. 3-hydroxyacyl-CoA dehydrogenase (3-oxohexadecanoyl-CoA), EC 1.1.1.35
   3-Oxohexadecanoyl-CoA + H+ + NADH <-> (S)-3-Hydroxyhexadecanoyl-CoA + NAD+  (cytosol)
   Genes: WP_007270881.1 or WP_007271663.1

38. 3-hydroxyacyl-CoA dehydrogenase (3-oxohexadecanoyl-CoA), EC 1.1.1.35
   (S)-3-Hydroxyhexadecanoyl-CoA + NAD+ -> 3-Oxohexadecanoyl-CoA + H+ + NADH  (cytosol)
   Genes: WP_007271663.1 or WP_007272565.1

39. Acetyl-CoA acyltransferase (hexadecanoyl-CoA), (r)
   3-Oxooctadecanoyl-CoA + CoA <-> Acetyl-CoA + Palmitoyl-CoA (n-C16:0CoA)  (cytosol)
   Genes: WP_007269450.1 or WP_007271639.1 or WP_051059771.1 or WP_085940371.1

40. Acetyl-CoA carboxylase, EC 6.4.1.2
   Acetyl-CoA + ATP + Bicarbonate -> ADP + H+ + Malonyl-CoA + Phosphate  (cytosol)

41. Malonyl-CoA-ACP transacylase, EC 2.3.1.86
   Acyl carrier protein + Malonyl-CoA <-> CoA + Malonyl-[acyl-carrier protein]  (cytosol)
   Genes: WP_007271485.1

42. Beta-ketoacyl-ACP synthase, EC 2.3.1.86
   Acetyl-ACP + H+ + Malonyl-[acyl-carrier protein] -> Acyl carrier protein + Acetoacetyl-ACP + CO2  (cytosol)
   Genes: WP_007271482.1 or WP_007273154.1 or (WP_007271482.1 and WP_007273154.1)

43. Acetyl-CoA ACP transacylase, EC 2.3.1.86
   Acyl carrier protein + Acetyl-CoA <-> Acetyl-ACP + CoA  (cytosol)
   Genes: WP_007273154.1

44. Beta-ketoacyl-ACP synthase (2), EC 2.3.1.180
   Acetyl-CoA + H+ + Malonyl-[acyl-carrier protein] -> Acetoacetyl-ACP + CO2 + CoA  (cytosol)
   Genes: WP_007273154.1 or (WP_007271482.1 and WP_007273154.1)

45. 3-hydroxy-myristoyl-ACP synthesis
   Dodecanoyl-ACP (n-C12:0ACP) + 2 H+ + Malonyl-[acyl-carrier protein] + NADPH -> (R)-3-Hydroxytetradecanoyl-[acyl-carrier protein] + Acyl carrier protein + CO2 + NADP+  (cytosol)
   Genes: (WP_007270324.1 and WP_007271482.1 and WP_007273154.1) or (WP_007271482.1 and WP_007272409.1 and WP_007273154.1) or (WP_007271482.1 and WP_007272856.1 and WP_007273154.1)

46. Malonyl-ACP decarboxylase, EC 4.1.1.87
   H+ + Malonyl-[acyl-carrier protein] -> Acetyl-ACP + CO2  (cytosol)
   Genes: WP_007271482.1 or WP_007273154.1

47. Acetyl-CoA C-acyltransferase (decanoyl-CoA) (r), EC 2.3.1.9
   3-Oxododecanoyl-CoA + CoA -> Acetyl-CoA + Decanoyl-CoA (n-C10:0CoA)  (cytosol)
   Genes: WP_007269450.1 or WP_007271639.1 or WP_051059771.1 or WP_085940371.1

48. 3-hydroxyacyl-CoA dehydrogenase (3-oxododecanoyl-CoA), EC 1.1.1.35
   3-Oxododecanoyl-CoA + H+ + NADH <-> (S)-3-Hydroxydodecanoyl-CoA + NAD+  (cytosol)
   Genes: WP_007270881.1 or WP_007271663.1

49. 3-hydroxyacyl-CoA dehydrogenase (3-oxododecanoyl-CoA), EC 1.1.1.35
   (S)-3-Hydroxydodecanoyl-CoA + NAD+ -> 3-Oxododecanoyl-CoA + H+ + NADH  (cytosol)
   Genes: WP_007271663.1 or WP_007272565.1

50. 3-hydroxyacyl-CoA dehydrogenase (3-oxooctadecanoyl-CoA), peroxisomal, EC 1.1.1.35
   3-Oxooctadecanoyl-CoA + H+ + NADH <-> (S)-3-Hydroxyoctadecanoyl-CoA + NAD+  (cytosol)
   Genes: WP_007270881.1 or WP_007271663.1

51. 3-hydroxyacyl-CoA dehydrogenase (3-oxooctadecanoyl-CoA), EC 1.1.1.35
   (S)-3-Hydroxyoctadecanoyl-CoA + NAD+ -> 3-Oxooctadecanoyl-CoA + H+ + NADH  (cytosol)
   Genes: WP_007271663.1